D-Glutamine and D-glutamate metabolism in Anolis carolinensis
Subsystem of Path2Models BMID000000141339, a genome-scale metabolic model of Anolis carolinensis. It holds 4 reactions and 4 genes.
The model assigns no subsystems; reactions are grouped by the KEGG pathway of their KEGG reaction, so a group may be only a fragment of its pathway. Arrows are two-way because the pipeline did not curate directions.

1. L-Glutamine amidohydrolase, EC 1.4.1.13, 1.4.7.1, 3.5.1.2, 3.5.1.38, 4.3.3.6, 6.3.5.4, 6.3.5.5
   H2O + L-glutamine zwitterion <=> NH4(+) + L-glutamate  (intracellular)
   Genes: gls2 or gls or glul

2. L-glutamate:NAD+ oxidoreductase (deaminating), EC 1.4.1.2, 1.4.1.3, 1.4.1.4
   H2O + NAD(+) + L-glutamate <=> H(+) + NADH(2-) + NH4(+) + 2-oxoglutarate  (intracellular)
   Genes: glud1

3. L-Glutamate:NADP+ oxidoreductase (deaminating), EC 1.4.1.13, 1.4.1.2, 1.4.1.3, 1.4.1.4
   H2O + NADP(+) + L-glutamate <=> H(+) + NH4(+) + 2-oxoglutarate + NADPH  (intracellular)
   Genes: glud1

4. D-Glutamine amidohydrolase, EC 3.5.1.2, 3.5.1.35, 3.5.1.38
   NH4(+) + D-glutamate <=> D-glutamine + H2O  (intracellular)
   Genes: gls2 or gls